# Biosynthesis of various plant secondary metabolites - Thiomicrolovo subterrani
KEGG pathway tsub00999
Organism: Thiomicrolovo subterrani (Prokaryotes > Bacteria > Campylobacterota > Thiomicrolovo)
The steps and any description are KEGG's general ones. This genome's genes are matched to them by orthology.
Only part of this genome's gene assignments is listed here.
Class: Metabolism > Biosynthesis of other secondary metabolites

Reactions
* L-Methionine => S-Adenosyl-L-methionine. Orthophosphate + Diphosphate + S-Adenosyl-L-methionine <=> ATP + L-Methionine + H2O (R00177, EC 2.5.1.6). Catalysed by S-adenosylmethionine synthetase: metK (WCX49_03275).
